Alzheimer disease - Carlito syrichta (Philippine tarsier)
KEGG pathway csyr05010
Organism: Carlito syrichta (Philippine tarsier) (Eukaryotes > Animals > Mammals > Primates)
Genes are placed on KEGG's reference pathway by orthology. The organism may not use every step.
Class: Human Diseases > Neurodegenerative disease

Interactions and regulation (reference wiring, genes placed by orthology):
  Key: -> activation, -| inhibition, => induced expression, =| repressed expression, --- binding, -+- dissociation, ..> indirect effect, -/- lost interaction, ... state change.
  APP --- NAE1; APBB1
  APP -| 103269899 [GAPDH]
  103251594 [MAPT] -| ND1 group (ND1, ND2, ND3, ND4, ND4L, ND5, ND6, NDUFV1, NDUFV2, NDUFV3, NDUFA1, NDUFA2, NDUFA3, COXFA4, COXFA4L2, NDUFA5, NDUFA6, NDUFA7, NDUFA8, NDUFA10, NDUFAB1, NDUFA11, NDUFA13, NDUFB1, NDUFB3, NDUFB4, NDUFB5, NDUFB6, NDUFB7, NDUFB9, NDUFB10, NDUFB11, NDUFS1, NDUFS2, NDUFS3, NDUFS4, NDUFS5, NDUFS6, NDUFS7, NDUFC1, NDUFC2, 110596544 [NDUFA1], 103265401 [NDUFA2], 103250410 [NDUFA5], 103253105 [NDUFA5], 103262643 [NDUFA5], 103276353 [NDUFA5], 103275551 [NDUFA9], 103256260 [NDUFA12], 103271180 [NDUFB2], 103267568 [NDUFS5], 103271841 [NDUFS8])
  Manganese(2+) -| SDHA group (SDHA, SDHB, SDHC, SDHD, 103251186 [SDHC])
  RTN3/RTN4 -| BACE1/BACE2
  Hg -| MME
  LPL -> LRP1
  Amyloid beta protein 40/Amyloid beta protein 42 -> PPID
  Amyloid beta protein 40/Amyloid beta protein 42 -| COX3 group (COX3, COX1, COX2, COX6B, COX7A2L, COX7AH, 103252018 [COX4], 103266174 [COX4], 103266568 [COX5A], 103270898 [COX5A], 103251688 [COX5B], 103251157 [COX6A], 103263084 [COX6B], 110594497 [COX6B], 110595358 [COX6B], 110596473 [COX6B], 110596696 [COX6B], 103268110 [COX6C], 110595091 [COX6C], 110596061 [COX6C], 110596332 [COX6C], 110596375 [COX6C], 110596503 [COX6C], 110596727 [COX6C], 103276500 [COX7A], 103267420 [COX7B], 103274382 [COX7B], 110594887 [COX8]); HSD17B10
  PPID -> VDAC1 group (VDAC1, VDAC2, VDAC3, SLC25A4, SLC25A5, 103268812 [SLC25A4S], 103254788 [PPIF], 103258177 [PPIF])
  103255326 [CYC]/103274909 [CYC]/110596190 [CYC] -> CASP9
  CASP9 -> 103257846 [CASP3]
  APAF1 -> CASP9
  Amyloid beta protein 40/Amyloid beta protein 42 -> FAS/TNFRSF1A; CHRM1 group (CHRM1, CHRM3, CHRM5, GRM5); AGER; GRIN2A/GRIN2B/GRIN2D; CACNA1C group (CACNA1C, CACNA1D, CACNA1F, CACNA1S); CHRNA7
  Amyloid beta protein 40/Amyloid beta protein 42 -> DKK2/103275001 [DKK1_2_4] (indirect effect)
  CHRM1 group -> 103258399 [GNAQ]
  103258399 [GNAQ] -> PLCB1 group (PLCB1, PLCB4, PLCB2, PLCB3)
  PLCB1 group -> D-myo-Inositol 1,4,5-trisphosphate
  D-myo-Inositol 1,4,5-trisphosphate -> ITPR2/ITPR3/103256992 [ITPR1]
  FAS/TNFRSF1A -> FADD
  FADD -> CASP8
  CASP8 -> BID; 103257846 [CASP3]
  DKK2/103275001 [DKK1_2_4] -| WNT1 group (WNT1, WNT2B, WNT2, WNT3A, WNT4, WNT5B, WNT5A, WNT6, WNT7A, WNT7B, WNT8A, WNT9A, WNT9B, WNT10A, WNT10B, WNT11, WNT16)
  WNT1 group -> the complex of LRP5/LRP6 + FZD7 group (FZD7, FZD3, FZD4, FZD6, FZD9, FZD10, 103257061 [FZD1_7], 103262031 [FZD1_7])
  the complex of LRP5/LRP6 + FZD7 group -> DVL2/DVL3/103250886 [DVL]
  DVL2/DVL3/103250886 [DVL] -| GSK3B
  GSK3B -> 103251594 [MAPT] (phosphorylation)
  GSK3B -| CTNNB1 (phosphorylation)
  103251594 [MAPT] -| TUBA4A group (TUBA4A, TUBAL3, TUBA8, TUBA1B, 103253635 [TUBA], 103261588 [TUBA], 103271353 [TUBA], 103271714 [TUBA]); TUBB group (TUBB, TUBB1, 103250978 [TUBB], 103253258 [TUBB], 103253520 [TUBB], 103269656 [TUBB], 103272009 [TUBB], 103272010 [TUBB])
  AGER -> NOX1/CYBB/103253446 [NOX4]; HRAS/KRAS/NRAS
  HRAS/KRAS/NRAS -> ARAF/BRAF/RAF1
  ARAF/BRAF/RAF1 -> MAP2K1/103251709 [MAP2K2] (phosphorylation)
  MAP2K1/103251709 [MAP2K2] -> MAPK1/MAPK3 (phosphorylation)
  NOX1/CYBB/103253446 [NOX4] -> Superoxide
  Superoxide -> RELA/NFKB1
  RELA/NFKB1 => NOS2; PTGS2; TNF; IL6; IL1A/IL1B; CSF1
  Calcium cation -> PPP3CA group (PPP3CA, PPP3CC, PPP3CB, PPP3R2, PPP3R1); 103250172 [NOS1]; CAPN1/CAPN2; CALML4 group (CALML4, CALML6, 103250483 [CALM], 103252808 [CALM], 103255950 [CALM], 103257967 [CALM], 103261438 [CALM], 103268605 [CALM])
  Calcium cation -> MAPK1/MAPK3 (indirect effect)
  MAPK1/MAPK3 -> 103257846 [CASP3]
  CALML4 group -> PPP3CA group
  PPP3CA group -> GSK3B
  GSK3B -> ARAF/BRAF/RAF1; MAP2K1/103251709 [MAP2K2] (phosphorylation)
  103250172 [NOS1] -> Nitric oxide
  CAPN1/CAPN2 -> CDK5R1
  PSEN1/PSEN2 -> RYR3; ITPR2/ITPR3/103256992 [ITPR1]
  PSEN1/PSEN2 -| EIF2AK3; ERN1
  PSEN1/PSEN2 -| ATF6 (indirect effect)
  EIF2AK3 -> EIF2S1
  EIF2S1 -> ATF4
  ATF4 => DDIT3
  ERN1 -> XBP1
  ERN1 --- TRAF2
  TRAF2 -> MAP3K5
  MAP3K5 -> MAP2K7 (phosphorylation)
  MAP2K7 -> MAPK9/MAPK10/MAPK8 (phosphorylation)
  ATF6 => XBP1; DDIT3
  Amyloid beta protein 40/Amyloid beta protein 42 -| the complex of PSMA6 group (PSMA6, PSMA2, PSMA4, PSMA7, PSMA8, PSMA5, PSMA1, PSMA3, PSMB6, PSMB7, PSMB3, PSMB2, PSMB5, PSMB1, PSMB4, 103262238 [PSMA4], 103263777 [PSMA5]) + PSMC1 group (PSMC1, PSMC4, PSMC6, PSMC3, PSMC5, PSMD2, PSMD3, PSMD9, PSMD12, PSMD11, PSMD6, PSMD13, PSMD4, PSMD14, PSMD8, ADRM1, SEM1, 103250392 [PSMC2], 103265114 [PSMC2], 103257341 [PSMD1], 103272535 [PSMD7])
  103267234 [CASP12] -> 103257846 [CASP3]
  Zinc cation -> GSK3B
  Amyloid beta protein 40/Amyloid beta protein 42 -> MAP3K5
  Fe2+ -> CDK5
  CDK5 -> GSK3B
  CDK5 -> 103251594 [MAPT] (phosphorylation)
  CDK5R1 -> 103251594 [MAPT] (phosphorylation)
  103257846 [CASP3] -> 103251594 [MAPT]
  CASP7 -> 103251594 [MAPT]
  PSEN1 -> GSK3B
  GSK3B -| KIF5C group (KIF5C, KIF5A, KIF5B, KLC3, KLC2, KLC4) (phosphorylation)
  [Protein]-N(epsilon)-(carboxymethyl)lysine/[Protein]-N(epsilon)-(carboxyethyl)lysine/[Protein]-pyrraline -> AGER
  AMBRA1 -> BECN1 (phosphorylation)
  TNF -> TNFRSF1A
  INSR -> IRS1/IRS4 (phosphorylation)
  IRS1/IRS4 -> PIK3CD group (PIK3CD, PIK3CA, PIK3CB, PIK3R1, PIK3R3)
  PIK3CD group -> Phosphatidylinositol-3,4,5-trisphosphate
  Phosphatidylinositol-3,4,5-trisphosphate -> AKT1/AKT2/103254239 [AKT]
  EIF2AK2 group (EIF2AK2, 103255383 [EIF2AK2], 103271660 [EIF2AK2], 103271661 [EIF2AK2]) -| IRS1/IRS4 (phosphorylation)
  MAPK9/MAPK10/MAPK8 -| IRS1/IRS4 (phosphorylation)
  CHUK/IKBKB/IKBKG -| IRS1/IRS4 (phosphorylation)
  MTOR -| the complex of ULK1/ULK2 + ATG13 + RB1CC1 + ATG101 (phosphorylation)
  the complex of BECN1 + PIK3R4 + PIK3C3 + ATG14 + NRBF2 -> 1-Phosphatidyl-1D-myo-inositol 3-phosphate
  1-Phosphatidyl-1D-myo-inositol 3-phosphate -> WIPI1/WIPI2
  ATG2B/ATG2A --- WIPI1/WIPI2

Genes:
  103269899: LOW QUALITY PROTEIN: glyceraldehyde-3-phosphate dehydrogenase-like [K00134; EC 1.2.1.12]
  WNT2B (103257117): protein Wnt-2b [K00182]
  WNT2 (103264112): protein Wnt-2 [K00182]
  SDHA (103275417): succinate dehydrogenase [ubiquinone] flavoprotein subunit, mitochondrial [K00234; EC 1.3.5.1]
  SDHB (103257385): succinate dehydrogenase [ubiquinone] iron-sulfur subunit, mitochondrial isoform X1 [K00235; EC 1.3.5.1]
  103251186: succinate dehydrogenase (ubiquinone) cytochrome b560 subunit [K00236]
  SDHC (103260260): succinate dehydrogenase cytochrome b560 subunit, mitochondrial isoform X1 [K00236]
  SDHD (103268018): succinate dehydrogenase [ubiquinone] cytochrome b small subunit, mitochondrial isoform X1 [K00237]
  WNT3A (103263952): protein Wnt-3a [K00312]
  WNT4 (103265025): protein Wnt-4 [K00408]
  103254098: LOW QUALITY PROTEIN: cytochrome b-c1 complex subunit Rieske, mitochondrial [K00411; EC 7.1.1.8]
  103265462: cytochrome b-c1 complex subunit Rieske, mitochondrial isoform X1 [K00411; EC 7.1.1.8]
  CYTB (7944473): cytochrome b [K00412]
  103272505: ubiquinol-cytochrome c reductase cytochrome c1 subunit [K00413]
  103270632: ubiquinol-cytochrome c reductase core subunit 1 [K00414]
  103260331: ubiquinol-cytochrome c reductase core subunit 2 [K00415]
  103249224: ubiquinol-cytochrome c reductase subunit 6 [K00416]
  103258555: ubiquinol-cytochrome c reductase subunit 7 [K00417]
  103267371: ubiquinol-cytochrome c reductase subunit 7 [K00417]
  103259262: ubiquinol-cytochrome c reductase subunit 8 [K00418]
  103271686: ubiquinol-cytochrome c reductase subunit 9 [K00419]
  103251009: ubiquinol-cytochrome c reductase subunit 10 [K00420]
  WNT5B (103262227): protein Wnt-5b [K00444]
  WNT5A (103270844): protein Wnt-5a [K00444]
  WNT6 (103261268): protein Wnt-6 [K00445]
  WNT7A (103249204): LOW QUALITY PROTEIN: protein Wnt-7a [K00572]
  WNT7B (103271330): protein Wnt-7b [K00572]
  WNT8A (103261699): protein Wnt-8a [K00714]
  PIK3C3 (103275750): phosphatidylinositol 3-kinase catalytic subunit type 3 isoform X1 [K00914; EC 2.7.1.137]
  PIK3CD (103251553): phosphatidylinositol 4,5-bisphosphate 3-kinase catalytic subunit delta isoform isoform X1 [K00922; EC 2.7.1.153]
  PIK3CA (103266233): phosphatidylinositol 4,5-bisphosphate 3-kinase catalytic subunit alpha isoform [K00922; EC 2.7.1.153]
  PIK3CB (103276054): phosphatidylinositol 4,5-bisphosphate 3-kinase catalytic subunit beta isoform isoform X2 [K00922; EC 2.7.1.153]
  LPL (103276581): lipoprotein lipase [K01059; EC 3.1.1.34]
  WNT9A (103263950): protein Wnt-9a [K01064]
  WNT9B (103266311): protein Wnt-9b [K01064]
  WNT10A (103261269): protein Wnt-10a [K01357]
  WNT10B (103273455): protein Wnt-10b [K01357]
  CAPN1 (103260399): calpain-1 catalytic subunit [K01367; EC 3.4.22.52]
  WNT11 (103260166): protein Wnt-11 [K01384]
  MME (103261931): neprilysin [K01389; EC 3.4.24.11]
  IDE (103266025): insulin-degrading enzyme isoform X1 [K01408; EC 3.4.24.56]
  WNT16 (103266254): protein Wnt-16 [K01558]
  APAF1 (103251017): apoptotic protease-activating factor 1 isoform X1 [K02084]
  APC (103263000): adenomatous polyposis coli protein isoform X2 [K02085]
  CDK5 (103275285): cyclin-dependent-like kinase 5 isoform X1 [K02090; EC 2.7.11.22]
  CTNNB1 (103258755): catenin beta-1 isoform X1 [K02105]
  ATP8 (7944465): ATP synthase F0 subunit 8 [K02125]
  ATP6 (7944466): ATP synthase F0 subunit 6 [K02126]
  ATP5PB (103271456): ATP synthase F(0) complex subunit B1, mitochondrial [K02127]
  ATP5MC2 (103251673): ATP synthase F(0) complex subunit C2, mitochondrial [K02128]
  ATP5MC3 (103253408): ATP synthase F(0) complex subunit C3, mitochondrial isoform X1 [K02128]
  ATP5MC1 (103264736): ATP synthase F(0) complex subunit C1, mitochondrial [K02128]
  ATP5PF (103267552): ATP synthase-coupling factor 6, mitochondrial isoform X1 [K02131]
  ATP5F1A (103267388): ATP synthase subunit alpha, mitochondrial isoform X1 [K02132]
  103251114: ATP synthase subunit beta, mitochondrial-like isoform X1 [K02133; EC 7.1.2.2]
  ATP5F1B (103275145): ATP synthase subunit beta, mitochondrial [K02133; EC 7.1.2.2]
  ATP5F1E (103270009): ATP synthase subunit epsilon, mitochondrial [K02135]
  110594496: F-type H+-transporting ATPase subunit epsilon [K02135]
  110594963: F-type H+-transporting ATPase subunit epsilon [K02135]
  110596205: F-type H+-transporting ATPase subunit epsilon [K02135]
  110596280: F-type H+-transporting ATPase subunit epsilon [K02135]
  ATP5F1C (103276345): ATP synthase subunit gamma, mitochondrial isoform X1 [K02136]
  ATP5PO (103275990): ATP synthase subunit O, mitochondrial [K02137]
  103276196: F-type H+-transporting ATPase subunit O [K02137]
  ATP5PD (103275931): ATP synthase subunit d, mitochondrial isoform X1 [K02138]
  AXIN1 (103270394): axin-1 [K02157]
  DKK2 (103269922): dickkopf 1/2/4 [K02165]
  103275001: dickkopf 1/2/4 [K02165]
  103250483: calmodulin-like isoform X3 [K02183]
  103252808: calmodulin isoform X1 [K02183]
  103255950: calmodulin-like [K02183]
  103257967: calmodulin-like [K02183]
  103261438: calmodulin-like [K02183]
  CALML4 (103264241): LOW QUALITY PROTEIN: calmodulin-like protein 4 [K02183]
  103268605: calmodulin isoform X3 [K02183]
  CALML6 (103274844): calmodulin-like protein 6 [K02183]
  103257846: caspase-3 [K02187; EC 3.4.22.56]
  COX1 (7944468): cytochrome c oxidase subunit I [K02256; EC 7.1.1.9]
  COX2 (7944469): cytochrome c oxidase subunit II [K02261]
  COX3 (7944464): cytochrome c oxidase subunit III [K02262]
  103252018: cytochrome c oxidase subunit 4 [K02263]
  103266174: cytochrome c oxidase subunit 4 [K02263]
  103266568: cytochrome c oxidase subunit 5a [K02264]
  103270898: cytochrome c oxidase subunit 5a [K02264]
  103251688: cytochrome c oxidase subunit 5b [K02265]
  103251157: cytochrome c oxidase subunit 6a [K02266]
  103263084: cytochrome c oxidase subunit 6b [K02267]
  COX6B (103273566): cytochrome c oxidase subunit 6B1-like [K02267]
  110594497: cytochrome c oxidase subunit 6b [K02267]
  110595358: cytochrome c oxidase subunit 6b [K02267]
  110596473: cytochrome c oxidase subunit 6b [K02267]
  110596696: cytochrome c oxidase subunit 6b [K02267]
  103268110: cytochrome c oxidase subunit 6c [K02268]
  110595091: cytochrome c oxidase subunit 6c [K02268]
  110596061: cytochrome c oxidase subunit 6c [K02268]
  110596332: cytochrome c oxidase subunit 6c [K02268]
  110596375: cytochrome c oxidase subunit 6c [K02268]
  110596503: cytochrome c oxidase subunit 6c [K02268]
  110596727: cytochrome c oxidase subunit 6c [K02268]
  COX7A2L (103273442): cytochrome c oxidase subunit 7a [K02270]
  COX7AH (103276236): cytochrome c oxidase subunit 7A1, mitochondrial [K02270]
  103276500: cytochrome c oxidase subunit 7a [K02270]
  103267420: cytochrome c oxidase subunit 7b [K02271]
  103274382: cytochrome c oxidase subunit 7b [K02271]
  110594887: cytochrome c oxidase subunit 8 [K02273]
  FZD3 (103272217): frizzled-3 [K02329]
  103250886: segment polarity protein dishevelled [K02353]
  DVL2 (103263236): segment polarity protein dishevelled homolog DVL-2 isoform X1 [K02353]
  DVL3 (103273282): segment polarity protein dishevelled homolog DVL-3 isoform X1 [K02353]
  FZD4 (103269658): frizzled-4 [K02354]
  FADD (103262441): FAS-associated death domain protein [K02373]
  FZD6 (103254909): frizzled-6 isoform X1 [K02376]
  103257061: frizzled 1/7 [K02432]
  103262031: frizzled 1/7 [K02432]
  FZD7 (103267611): frizzled-7 [K02432]
  NFKB1 (103274648): nuclear factor NF-kappa-B p105 subunit isoform X1 [K02580]
  PIK3R1 (103262537): phosphatidylinositol 3-kinase regulatory subunit alpha isoform X2 [K02649]
  PIK3R3 (103272136): phosphatidylinositol 3-kinase regulatory subunit gamma isoform X2 [K02649]
  PSMA1 (103270408): proteasome subunit alpha type-1 [K02725; EC 3.4.25.1]
  PSMA2 (103274973): proteasome subunit alpha type-2 [K02726; EC 3.4.25.1]
  PSMA3 (103259028): proteasome subunit alpha type-3 isoform X1 [K02727; EC 3.4.25.1]
  PSMA4 (103256450): proteasome subunit alpha type-4 isoform X1 [K02728; EC 3.4.25.1]
  103262238: proteasome subunit alpha type-4 isoform X1 [K02728; EC 3.4.25.1]
  103263777: LOW QUALITY PROTEIN: proteasome subunit alpha type-5-like [K02729; EC 3.4.25.1]
  PSMA5 (103272280): proteasome subunit alpha type-5 isoform X1 [K02729; EC 3.4.25.1]
  PSMA6 (103273995): proteasome subunit alpha type-6 isoform X1 [K02730; EC 3.4.25.1]
  PSMA7 (103259767): proteasome subunit alpha type-7 [K02731; EC 3.4.25.1]
  PSMA8 (103268529): proteasome subunit alpha type-7-like isoform X1 [K02731; EC 3.4.25.1]
  PSMB1 (103269932): proteasome subunit beta type-1 isoform X1 [K02732; EC 3.4.25.1]
  PSMB2 (103271700): proteasome subunit beta type-2 isoform X1 [K02734; EC 3.4.25.1]
  PSMB3 (103268852): proteasome subunit beta type-3 isoform X1 [K02735; EC 3.4.25.1]
  PSMB4 (103274341): proteasome subunit beta type-4 isoform X1 [K02736; EC 3.4.25.1]
  PSMB5 (103270262): proteasome subunit beta type-5 [K02737; EC 3.4.25.1]
  PSMB6 (103276553): proteasome subunit beta type-6 isoform X1 [K02738; EC 3.4.25.1]
  PSMB7 (103257362): proteasome subunit beta type-7 [K02739; EC 3.4.25.1]
  HRAS (103250130): GTPase HRas isoform X1 [K02833]
  FZD9 (103269630): frizzled-9 [K02842]
  FZD10 (103271891): frizzled-10 [K02842]
  PSMD2 (103265072): 26S proteasome non-ATPase regulatory subunit 2 isoform X1 [K03028]
  PSMD4 (103274334): 26S proteasome non-ATPase regulatory subunit 4 isoform X2 [K03029]
  PSMD14 (103251331): 26S proteasome non-ATPase regulatory subunit 14 [K03030]
  PSMD8 (103276877): 26S proteasome non-ATPase regulatory subunit 8 [K03031]
  103257341: 26S proteasome regulatory subunit N2 [K03032]
  PSMD3 (103267584): 26S proteasome non-ATPase regulatory subunit 3 isoform X1 [K03033]
  PSMD12 (103271133): 26S proteasome non-ATPase regulatory subunit 12 [K03035]
  PSMD11 (103251065): 26S proteasome non-ATPase regulatory subunit 11 [K03036]
  PSMD6 (103254114): 26S proteasome non-ATPase regulatory subunit 6 isoform X1 [K03037]
  103272535: 26S proteasome regulatory subunit N8 [K03038]
  PSMD13 (103254938): 26S proteasome non-ATPase regulatory subunit 13 isoform X1 [K03039]
  103250392: 26S proteasome regulatory subunit T1 [K03061]
  103265114: 26S proteasome regulatory subunit T1 [K03061]
  PSMC1 (103252809): 26S protease regulatory subunit 4 [K03062]
  PSMC4 (103257018): 26S protease regulatory subunit 6B isoform X1 [K03063]
  PSMC6 (103275752): 26S protease regulatory subunit 10B [K03064]
  PSMC3 (103256297): 26S protease regulatory subunit 6A [K03065]
  PSMC5 (103252067): 26S protease regulatory subunit 8 isoform X2 [K03066]
  LRP5 (103263721): low-density lipoprotein receptor-related protein 5 [K03068]
  LRP6 (103265210): low-density lipoprotein receptor-related protein 6 [K03068]
  GSK3B (103258382): glycogen synthase kinase-3 beta [K03083; EC 2.7.11.26]
  CSNK2A1 (103263740): casein kinase II subunit alpha [K03097; EC 2.7.11.1]
  CSNK2A2 (103270494): casein kinase II subunit alpha' isoform X2 [K03097; EC 2.7.11.1]
  CSNK2B (103270159): casein kinase II subunit beta isoform X3 [K03115]
  TNF (103270149): tumor necrosis factor [K03156]
  TNFRSF1A (103250566): tumor necrosis factor receptor superfamily member 1A [K03158]
  TRAF2 (103252426): TNF receptor-associated factor 2 [K03173; EC 2.3.2.27]
  WNT1 (103273454): proto-oncogene Wnt-1 [K03209]
  EIF2S1 (103274470): eukaryotic translation initiation factor 2 subunit 1 [K03237]
  CAPN2 (103272581): calpain-2 catalytic subunit [K03853; EC 3.4.22.53]
  ND1 (7944474): NADH dehydrogenase subunit 1 [K03878; EC 7.1.1.2]
  ND2 (7944462): NADH dehydrogenase subunit 2 [K03879; EC 7.1.1.2]
  ND3 (7944463): NADH dehydrogenase subunit 3 [K03880; EC 7.1.1.2]
  ND4 (7944470): NADH dehydrogenase subunit 4 [K03881; EC 7.1.1.2]
  ND4L (7944467): NADH dehydrogenase subunit 4L [K03882; EC 7.1.1.2]
  ND5 (7944472): NADH dehydrogenase subunit 5 [K03883; EC 7.1.1.2]
  ND6 (7944471): NADH dehydrogenase subunit 6 [K03884; EC 7.1.1.2]
  NDUFS1 (103262943): NADH-ubiquinone oxidoreductase 75 kDa subunit, mitochondrial isoform X1 [K03934; EC 7.1.1.2]
  NDUFS2 (103260252): NADH dehydrogenase [ubiquinone] iron-sulfur protein 2, mitochondrial isoform X1 [K03935; EC 7.1.1.2]
  NDUFS3 (103253931): NADH dehydrogenase [ubiquinone] iron-sulfur protein 3, mitochondrial [K03936; EC 7.1.1.2]
  NDUFS4 (103258126): NADH dehydrogenase [ubiquinone] iron-sulfur protein 4, mitochondrial isoform X1 [K03937]
  NDUFS5 (103266780): NADH dehydrogenase [ubiquinone] iron-sulfur protein 5 [K03938]
  103267568: NADH dehydrogenase (ubiquinone) Fe-S protein 5 [K03938]
  NDUFS6 (103252583): NADH dehydrogenase [ubiquinone] iron-sulfur protein 6, mitochondrial [K03939]
  NDUFS7 (103250207): NADH dehydrogenase [ubiquinone] iron-sulfur protein 7, mitochondrial [K03940; EC 7.1.1.2]
  103271841: NADH dehydrogenase [ubiquinone] iron-sulfur protein 8, mitochondrial-like [K03941; EC 7.1.1.2]
  NDUFV1 (103251659): NADH dehydrogenase [ubiquinone] flavoprotein 1, mitochondrial isoform X1 [K03942; EC 7.1.1.2]
  NDUFV2 (103258337): NADH dehydrogenase [ubiquinone] flavoprotein 2, mitochondrial isoform X1 [K03943; EC 7.1.1.2]
  NDUFV3 (103272691): NADH dehydrogenase [ubiquinone] flavoprotein 3, mitochondrial isoform X1 [K03944]
  NDUFA1 (103276211): NADH dehydrogenase [ubiquinone] 1 alpha subcomplex subunit 1 [K03945]
  110596544: NADH dehydrogenase (ubiquinone) 1 alpha subcomplex subunit 1 [K03945]
  103265401: NADH dehydrogenase (ubiquinone) 1 alpha subcomplex subunit 2 [K03946]
  NDUFA2 (103277104): NADH dehydrogenase [ubiquinone] 1 alpha subcomplex subunit 2 isoform X3 [K03946]
  NDUFA3 (103276463): NADH dehydrogenase [ubiquinone] 1 alpha subcomplex subunit 3 isoform X1 [K03947]
  COXFA4 (103249583): cytochrome c oxidase subunit NDUFA4 isoform X1 [K03948]
  COXFA4L2 (103256865): NADH dehydrogenase [ubiquinone] 1 alpha subcomplex subunit 4-like 2 [K03948]
  103250410: NADH dehydrogenase (ubiquinone) 1 alpha subcomplex subunit 5 [K03949]
  103253105: NADH dehydrogenase (ubiquinone) 1 alpha subcomplex subunit 5 [K03949]
  NDUFA5 (103259404): NADH dehydrogenase [ubiquinone] 1 alpha subcomplex subunit 5 isoform X1 [K03949]
  103262643: NADH dehydrogenase (ubiquinone) 1 alpha subcomplex subunit 5 [K03949]
  103276353: NADH dehydrogenase (ubiquinone) 1 alpha subcomplex subunit 5 [K03949]
  NDUFA6 (103264348): NADH dehydrogenase [ubiquinone] 1 alpha subcomplex subunit 6 [K03950]
  NDUFA7 (103266338): NADH dehydrogenase [ubiquinone] 1 alpha subcomplex subunit 7 [K03951]
  NDUFA8 (103259129): NADH dehydrogenase [ubiquinone] 1 alpha subcomplex subunit 8 isoform X1 [K03952]
  103275551: NADH dehydrogenase (ubiquinone) 1 alpha subcomplex subunit 9 [K03953]
  NDUFA10 (103271430): NADH dehydrogenase [ubiquinone] 1 alpha subcomplex subunit 10, mitochondrial [K03954]
  NDUFAB1 (103257860): acyl carrier protein, mitochondrial [K03955]
  NDUFA11 (103266003): NADH dehydrogenase [ubiquinone] 1 alpha subcomplex subunit 11 [K03956]
  NDUFB1 (110594486): NADH dehydrogenase [ubiquinone] 1 beta subcomplex subunit 1 [K03957]
  103271180: NADH dehydrogenase (ubiquinone) 1 beta subcomplex subunit 2 [K03958]
  NDUFB3 (103273362): NADH dehydrogenase [ubiquinone] 1 beta subcomplex subunit 3 [K03959]
  NDUFB4 (103256427): NADH dehydrogenase [ubiquinone] 1 beta subcomplex subunit 4 [K03960]
  NDUFB5 (103262863): NADH dehydrogenase [ubiquinone] 1 beta subcomplex subunit 5, mitochondrial isoform X1 [K03961]
  NDUFB6 (103263506): NADH dehydrogenase [ubiquinone] 1 beta subcomplex subunit 6 isoform X1 [K03962]
  NDUFB7 (103261895): NADH dehydrogenase [ubiquinone] 1 beta subcomplex subunit 7 [K03963]
  NDUFB9 (103261731): NADH dehydrogenase [ubiquinone] 1 beta subcomplex subunit 9 isoform X1 [K03965]
  NDUFB10 (103250117): NADH dehydrogenase [ubiquinone] 1 beta subcomplex subunit 10 [K03966]
  NDUFC1 (103252346): NADH dehydrogenase [ubiquinone] 1 subunit C1, mitochondrial [K03967]
  NDUFC2 (103271254): NADH dehydrogenase [ubiquinone] 1 subunit C2 isoform X1 [K03968]
  CHRM1 (103255622): muscarinic acetylcholine receptor M1 [K04129]
  CHRM3 (103271325): muscarinic acetylcholine receptor M3 [K04131]
  CHRM5 (103255547): muscarinic acetylcholine receptor M5 [K04133]
  PPP3CA (103263669): serine/threonine-protein phosphatase 2B catalytic subunit alpha isoform isoform X1 [K04348; EC 3.1.3.16]
  PPP3CC (103265906): serine/threonine-protein phosphatase 2B catalytic subunit gamma isoform isoform X1 [K04348; EC 3.1.3.16]
  PPP3CB (103266637): serine/threonine-protein phosphatase 2B catalytic subunit beta isoform isoform X1 [K04348; EC 3.1.3.16]
  BRAF (103271179): serine/threonine-protein kinase B-raf [K04365; EC 2.7.11.1]
  RAF1 (103263745): RAF proto-oncogene serine/threonine-protein kinase isoform X3 [K04366; EC 2.7.11.1]
  MAP2K1 (103277453): dual specificity mitogen-activated protein kinase kinase 1 [K04368; EC 2.7.12.2]
  103251709: dual specificity mitogen-activated protein kinase kinase 2 [K04369; EC 2.7.12.2]
  MAPK1 (103265435): mitogen-activated protein kinase 1 isoform X1 [K04371; EC 2.7.11.24]
  MAPK3 (103274188): mitogen-activated protein kinase 3 [K04371; EC 2.7.11.24]
  ATF4 (103267309): cyclic AMP-dependent transcription factor ATF-4 isoform X2 [K04374]
  103251594: LOW QUALITY PROTEIN: microtubule-associated protein tau-like [K04380]
  IL1A (103259439): interleukin-1 alpha [K04383]
  AXIN2 (103252794): axin-2 [K04385]
  FAS (103273943): tumor necrosis factor receptor superfamily member 6 [K04390]
  CASP7 (103252552): caspase-7 isoform X1 [K04397; EC 3.4.22.60]
  CASP8 (103273365): caspase-8 [K04398; EC 3.4.22.61]
  CASP9 (103260483): caspase-9 [K04399; EC 3.4.22.62]
  MAP3K5 (103256327): mitogen-activated protein kinase kinase kinase 5 [K04426; EC 2.7.11.25]
  MAP2K7 (103251143): dual specificity mitogen-activated protein kinase kinase 7 [K04431; EC 2.7.12.2]
  MAPK9 (103252280): mitogen-activated protein kinase 9 isoform X1 [K04440; EC 2.7.11.24]
  MAPK10 (103255312): mitogen-activated protein kinase 10 isoform X1 [K04440; EC 2.7.11.24]
  MAPK8 (103272968): mitogen-activated protein kinase 8 isoform X5 [K04440; EC 2.7.11.24]
  DDIT3 (103263160): DNA damage-inducible transcript 3 protein [K04452]
  103254239: RAC-gamma serine/threonine-protein kinase [K04456; EC 2.7.11.1]
  AKT1 (103257728): LOW QUALITY PROTEIN: RAC-alpha serine/threonine-protein kinase [K04456; EC 2.7.11.1]
  AKT2 (103263958): RAC-beta serine/threonine-protein kinase [K04456; EC 2.7.11.1]
  CHUK (103263189): inhibitor of nuclear factor kappa-B kinase subunit alpha [K04467; EC 2.7.11.10]
  PSEN1 (103272106): presenilin-1 [K04505; EC 3.4.23.-]
  IL1B (103259440): interleukin-1 beta [K04519]
  APP (103251367): amyloid beta A4 protein [K04520]
  BACE1 (103255688): beta-secretase 1 isoform X1 [K04521; EC 3.4.23.46]
  PSEN2 (103271842): presenilin 2 [K04522; EC 3.4.23.-]
  INSR (103273081): insulin receptor isoform X1 [K04527; EC 2.7.10.1]
  SNCA (103274051): alpha-synuclein [K04528]
  APBB1 (103267029): amyloid beta A4 precursor protein-binding family B member 1 [K04529]
  NAE1 (103252051): NEDD8-activating enzyme E1 regulatory subunit isoform X1 [K04532]
  LRP1 (103267651): low-density lipoprotein receptor-related protein 1 (alpha-2-macroglobulin receptor) [K04550]
  GRM5 (103268803): metabotropic glutamate receptor 5 [K04604]
  103258399: guanine nucleotide-binding protein G(q) subunit alpha [K04634]
  BID (103274231): BH3-interacting domain death agonist [K04726]
  RELA (103252103): transcription factor p65 [K04735]
  103267234: caspase-12-like [K04741; EC 3.4.22.-]
  CHRNA7 (103260837): neuronal acetylcholine receptor subunit alpha-7 isoform X1 [K04809]
  CACNA1C (103259018): voltage-dependent L-type calcium channel subunit alpha-1C [K04850]
  CACNA1D (103257199): voltage-dependent L-type calcium channel subunit alpha-1D isoform X1 [K04851]
  CACNA1F (103277252): voltage-dependent L-type calcium channel subunit alpha-1F isoform X1 [K04853]
  CACNA1S (103269543): voltage-dependent L-type calcium channel subunit alpha-1S isoform X1 [K04857]
  103256992: inositol 1,4,5-triphosphate receptor type 1 [K04958]
  ITPR2 (103261167): inositol 1,4,5-trisphosphate receptor type 2 [K04959]
  ITPR3 (103269243): inositol 1,4,5-trisphosphate receptor type 3 [K04960]
  RYR3 (103251906): ryanodine receptor 3 isoform X1 [K04963]
  GRIN2A (103257121): glutamate receptor ionotropic, NMDA 2A [K05209]
  GRIN2B (103261079): glutamate receptor ionotropic, NMDA 2B [K05210]
  GRIN2D (103259199): glutamate receptor ionotropic, NMDA 2D [K05212]
  IL6 (103268608): interleukin-6 [K05405]
  CSF1 (103269079): macrophage colony-stimulating factor 1 [K05453]
  ATP2A1 (103252089): sarcoplasmic/endoplasmic reticulum calcium ATPase 1 isoform X1 [K05853; EC 7.2.2.10]
  ATP2A3 (103263064): sarcoplasmic/endoplasmic reticulum calcium ATPase 3 isoform X1 [K05853; EC 7.2.2.10]
  ATP2A2 (103273725): sarcoplasmic/endoplasmic reticulum calcium ATPase 2 [K05853; EC 7.2.2.10]
  PLCB1 (103257479): 1-phosphatidylinositol 4,5-bisphosphate phosphodiesterase beta-1 isoform X1 [K05858; EC 3.1.4.11]
  PLCB4 (103261218): 1-phosphatidylinositol 4,5-bisphosphate phosphodiesterase beta-4 isoform X1 [K05858; EC 3.1.4.11]
  PLCB2 (103272341): 1-phosphatidylinositol 4,5-bisphosphate phosphodiesterase beta-2 [K05858; EC 3.1.4.11]
  PLCB3 (103275147): 1-phosphatidylinositol 4,5-bisphosphate phosphodiesterase beta-3 [K05858; EC 3.1.4.11]
  VDAC1 (103268316): voltage-dependent anion-selective channel protein 1 isoform X2 [K05862]
  SLC25A4 (103252175): ADP/ATP translocase 1 [K05863]
  103268812: solute carrier family 25 (mitochondrial adenine nucleotide translocator), member 4/5/6/31 [K05863]
  SLC25A5 (103276203): LOW QUALITY PROTEIN: ADP/ATP translocase 2 [K05863]
  PPID (103254313): peptidyl-prolyl cis-trans isomerase D [K05864; EC 5.2.1.8]
  ADAM17 (103273750): disintegrin and metalloproteinase domain-containing protein 17 isoform X1 [K06059; EC 3.4.24.86]
  PSENEN (103249674): presenilin enhancer 2 [K06170]
  NCSTN (103261094): nicastrin [K06171]
  APH1A (103265781): gamma-secretase subunit APH-1 [K06172]
  APH1B (103269599): gamma-secretase subunit APH-1 [K06172]
  PPP3R2 (103255431): calcineurin subunit B type 2 [K06268]
  PPP3R1 (110595246): calcineurin subunit B type 1 [K06268]
  ADRM1 (103259777): proteasomal ubiquitin receptor ADRM1 [K06691]
  PSMD9 (103262130): 26S proteasome non-ATPase regulatory subunit 9 isoform X1 [K06693]
  ADAM10 (103249370): disintegrin and metalloproteinase domain-containing protein 10 [K06704; EC 3.4.24.81]
  MTOR (103272291): serine/threonine-protein kinase mTOR [K07203; EC 2.7.11.1]
  IKBKB (103256847): inhibitor of nuclear factor kappa-B kinase subunit beta isoform X1 [K07209; EC 2.7.11.10]
  IKBKG (103255498): NF-kappa-B essential modulator [K07210]
  103253635: tubulin alpha-1 chain-like [K07374]
  TUBA4A (103261248): tubulin alpha-4A chain isoform X1 [K07374]
  103261588: tubulin alpha-1 chain-like [K07374]
  TUBAL3 (103261884): tubulin alpha chain-like 3 [K07374]
  TUBA8 (103262680): tubulin alpha-8 chain [K07374]
  103271353: tubulin alpha-3 chain [K07374]
  103271714: tubulin alpha-3 chain [K07374]
  TUBA1B (103273447): tubulin alpha-1B chain isoform X1 [K07374]
  103250978: tubulin beta-4B chain-like isoform X1 [K07375]
  103253258: tubulin beta-6 chain [K07375]
  103253520: tubulin beta chain-like isoform X1 [K07375]
  TUBB (103261319): tubulin beta chain isoform X1 [K07375]
  103269656: tubulin beta-4A chain isoform X1 [K07375]
  TUBB1 (103270010): tubulin beta-1 chain isoform X2 [K07375]
  103272009: tubulin beta-2A chain isoform X3 [K07375]
  103272010: tubulin beta-2B chain isoform X2 [K07375]
  BACE2 (103269514): beta-secretase 2 [K07747; EC 3.4.23.45]
  KRAS (103263630): GTPase KRas isoform X2 [K07827]
  NRAS (103259236): GTPase NRas [K07828]
  NOX1 (103266034): NADPH oxidase 1 isoform X1 [K08008]
  ULK2 (103264896): serine/threonine-protein kinase ULK2 [K08269; EC 2.7.11.1]
  ATG13 (103267779): autophagy-related protein 13 isoform X1 [K08331]
  PIK3R4 (103266086): phosphoinositide 3-kinase regulatory subunit 4 [K08333; EC 2.7.11.1]
  BECN1 (103270696): beclin-1 isoform X1 [K08334]
  HSD17B10 (103253700): 3-hydroxyacyl-CoA dehydrogenase type-2 isoform X1 [K08683; EC 1.1.1.35, 1.1.1.178]
  103255326: cytochrome c [K08738]
  103274909: cytochrome c [K08738]
  110596190: cytochrome c [K08738]
  ARAF (103270865): serine/threonine-protein kinase A-Raf isoform X1 [K08845; EC 2.7.11.1]
  ERN1 (103262804): serine/threonine-protein kinase/endoribonuclease IRE1 [K08852; EC 2.7.11.1, 3.1.26.-]
  EIF2AK3 (103264913): eukaryotic translation initiation factor 2-alpha kinase 3 [K08860; EC 2.7.11.1]
  CSNK1A1L (103250326): casein kinase I [K08957; EC 2.7.11.1]
  CSNK1A1 (103265719): casein kinase I isoform X2 [K08957; EC 2.7.11.1]
  103275739: casein kinase I [K08960; EC 2.7.11.1]
  XBP1 (103273582): LOW QUALITY PROTEIN: X-box-binding protein 1 [K09027]
  ATF6 (103263709): cyclic AMP-dependent transcription factor ATF-6 alpha [K09054]
  103254788: peptidyl-prolyl cis-trans isomerase F, mitochondrial [K09565; EC 5.2.1.8]
  103258177: LOW QUALITY PROTEIN: peptidyl-prolyl cis-trans isomerase F, mitochondrial-like [K09565; EC 5.2.1.8]
  KIF5C (103256923): kinesin heavy chain isoform X1 [K10396; EC 5.6.1.3]
  KIF5A (103263163): kinesin heavy chain isoform X1 [K10396; EC 5.6.1.3]
  KIF5B (103266619): kinesin-1 heavy chain [K10396; EC 5.6.1.3]
  KLC3 (103249209): kinesin light chain 3 [K10407]
  KLC2 (103249378): kinesin light chain 2 isoform X1 [K10407]
  KLC4 (103268540): kinesin light chain 4 isoform X1 [K10407]
  SEM1 (110595742): 26S proteasome complex subunit SEM1 [K10881]
  NDUFB11 (103252786): NADH dehydrogenase [ubiquinone] 1 beta subcomplex subunit 11, mitochondrial [K11351]
  103256260: NADH dehydrogenase (ubiquinone) 1 alpha subcomplex subunit 12 [K11352]
  NDUFA13 (103262897): NADH dehydrogenase [ubiquinone] 1 alpha subcomplex subunit 13 [K11353]
  CDK5R1 (103251066): cyclin-dependent kinase 5 activator 1 [K11716]
  PTGS2 (103275362): prostaglandin G/H synthase 2 [K11987; EC 1.14.99.1]
  103250172: nitric oxide synthase, brain [K13240; EC 1.14.13.39]
  NOS2 (103274370): nitric oxide synthase, inducible [K13241; EC 1.14.13.39]
  SLC39A1 (103252137): zinc transporter ZIP1 isoform X1 [K14709]
  SLC39A2 (103258814): zinc transporter ZIP2 [K14709]
  103258817: solute carrier family 39 (zinc transporter), member 1/2/3 [K14709]
  SLC39A4 (103272494): zinc transporter ZIP4 [K14710]
  SLC39A5 (103272754): zinc transporter ZIP5 [K14711]
  SLC39A6 (103257812): zinc transporter ZIP6 isoform X1 [K14712]
  SLC39A7 (103262645): zinc transporter SLC39A7 [K14713]
  SLC39A8 (103263590): zinc transporter ZIP8 [K14714]
  SLC39A9 (103250428): zinc transporter ZIP9 isoform X1 [K14715]
  SLC39A10 (103265882): zinc transporter ZIP10 isoform X1 [K14716]
  103267214: solute carrier family 39 (zinc transporter), member 11 [K14717]
  103269986: solute carrier family 39 (zinc transporter), member 11 [K14717]
  103277420: solute carrier family 39 (zinc transporter), member 11 [K14717]
  SLC39A12 (103258685): zinc transporter ZIP12 isoform X1 [K14718]
  SLC39A13 (103269822): zinc transporter ZIP13 isoform X1 [K14719]
  SLC39A14 (103265905): zinc transporter ZIP14 [K14720]
  VDAC2 (103263904): voltage-dependent anion-selective channel protein 2 isoform X2 [K15040]
  VDAC3 (103257263): voltage-dependent anion-selective channel protein 3 isoform X1 [K15041]
  IRS1 (103259285): insulin receptor substrate 1 [K16172]
  103255383: interferon-induced, double-stranded RNA-activated protein kinase-like [K16195; EC 2.7.11.1]
  EIF2AK2 (103271654): interferon-induced, double-stranded RNA-activated protein kinase isoform X1 [K16195; EC 2.7.11.1]
  103271660: interferon-induced, double-stranded RNA-activated protein kinase-like [K16195; EC 2.7.11.1]
  103271661: interferon-induced, double-stranded RNA-activated protein kinase-like [K16195; EC 2.7.11.1]
  IRS4 (103262177): insulin receptor substrate 4 [K17446]
  RB1CC1 (103268777): RB1-inducible coiled-coil protein 1 isoform X1 [K17589]
  ATG14 (103254413): LOW QUALITY PROTEIN: beclin 1-associated autophagy-related key regulator [K17889]
  ATG2B (103250165): autophagy-related protein 2 homolog B isoform X1 [K17906]
  ATG2A (103251110): autophagy-related protein 2 homolog A [K17906]
  WIPI1 (103250649): WD repeat domain phosphoinositide-interacting protein 1 [K17908]
  WIPI2 (103260005): WD repeat domain phosphoinositide-interacting protein 2 [K17908]
  AMBRA1 (103267783): activating molecule in BECN1-regulated autophagy protein 1 [K17985]
  AGER (103271313): receptor for advanced glycosylation end products [K19722]
  ATG101 (103268439): autophagy-related protein 101 [K19730]
  RTN4 (103257929): reticulon-4 [K20720]
  RTN3 (103275743): reticulon-3 [K20723]
  MCU (103253817): calcium uniporter protein, mitochondrial [K20858]
  NRBF2 (103258390): nuclear receptor-binding factor 2 isoform X1 [K21246]
  ULK1 (103265752): serine/threonine-protein kinase ULK1 [K21357; EC 2.7.11.1]
  SLC11A2 (103276689): natural resistance-associated macrophage protein 2 isoform X2 [K21398]
  CYBB (103266963): cytochrome b-245 heavy chain isoform X1 [K21421; EC 1.-.-.-]
  103253446: NADPH oxidase 4 [K21423; EC 1.6.3.-]
